Coenzyme metabolism > tetrahydrofolate metabolism
Coffea canephora, MapMan bin assignment (PLAZA 5.0)

Identifier: 7.5
Parent bin: Coenzyme metabolism
Child terms with annotated genes: Coenzyme metabolism > tetrahydrofolate metabolism > p-aminobenzoate biosynthesis (3); Coenzyme metabolism > tetrahydrofolate metabolism > pterin biosynthesis (5); Coenzyme metabolism > tetrahydrofolate metabolism > bifunctional dihydropterin diphosphokinase and dihydropteroate synthase (1); Coenzyme metabolism > tetrahydrofolate metabolism > dihydrofolate synthetase (2); Coenzyme metabolism > tetrahydrofolate metabolism > dihydrofolate reductase (3); Coenzyme metabolism > tetrahydrofolate metabolism > folyl-polyglutamate synthetase (2); Coenzyme metabolism > tetrahydrofolate metabolism > tetrahydrofolate (THF) interconversions (8); Coenzyme metabolism > tetrahydrofolate metabolism > gamma-glutamyl hydrolase (GGH) (1); Coenzyme metabolism > tetrahydrofolate metabolism > tetrahydrofolate deformylase (PURU) (3)

Coenzyme metabolism > tetrahydrofolate metabolism > p-aminobenzoate biosynthesis (3):
- Cc05_g11700
- Cc09_g02020
- Cc08_g09120

Coenzyme metabolism > tetrahydrofolate metabolism > pterin biosynthesis (5):
Cc01_g16540, Cc06_g06820, Cc06_g20890, Cc11_g10800, Cc11_g10790

Coenzyme metabolism > tetrahydrofolate metabolism > bifunctional dihydropterin diphosphokinase and dihydropteroate synthase (1):
Cc11_g11810

Coenzyme metabolism > tetrahydrofolate metabolism > dihydrofolate synthetase (2):
- Cc02_g01880
- Cc02_g01890

Coenzyme metabolism > tetrahydrofolate metabolism > dihydrofolate reductase (3):
Cc09_g07220 Cc09_g07230 Cc10_g02530

Coenzyme metabolism > tetrahydrofolate metabolism > folyl-polyglutamate synthetase (2):
Cc02_g07310 Cc06_g18390

Coenzyme metabolism > tetrahydrofolate metabolism > tetrahydrofolate (THF) interconversions (8):
Cc01_g06410 Cc10_g15070 Cc02_g37630 Cc01_g20610 Cc01_g02770 Cc04_g16050 Cc07_g13410 Cc02_g37610

Coenzyme metabolism > tetrahydrofolate metabolism > gamma-glutamyl hydrolase (GGH) (1):
Cc05_g10920

Coenzyme metabolism > tetrahydrofolate metabolism > tetrahydrofolate deformylase (PURU) (3):
- Cc00_g07750
- Cc08_g12260
- Cc04_g06480
